# Betalain biosynthesis - Hevea brasiliensis (rubber tree)
KEGG pathway hbr00965
Organism: Hevea brasiliensis (rubber tree) (Eukaryotes > Plants > Eudicots > Spurge family)
Projected from a reference pathway through KEGG orthologs, so not all of it need apply to this organism.
Class: Metabolism > Biosynthesis of other secondary metabolites

## Reactions
- 3,4-Dihydroxy-L-phenylalanine => 4,5-seco-Dopa. 3,4-Dihydroxy-L-phenylalanine + Oxygen <=> 4,5-seco-Dopa (R08836, EC 1.13.11.-). Catalysed by 4,5-DOPA dioxygenase extradiol: 110668284.
- 3,4-Dihydroxy-L-phenylalanine => Dopamine. 3,4-Dihydroxy-L-phenylalanine <=> Dopamine + CO2 (R02080, EC 4.1.1.28). Catalysed by aromatic-L-amino-acid/L-tryptophan decarboxylase: 110642708, 110652017, 110641015, 110660093, 110652027.
